MapMan bin: Phytohormone action > brassinosteroid > biosynthesis > 6-deoxocastasterone 6-oxidase (BR6OX)
Species: Calamus simplicifolius
Database: MapMan bin assignment (PLAZA 5.0)
Identifier: 11.3.1.5
Parent bin: Phytohormone action > brassinosteroid > biosynthesis

Genes assigned to this bin (5):
CALSI_Maker00002483, CALSI_Maker00033827, CALSI_Maker00001666, CALSI_Maker00020230, CALSI_Maker00013747
